PEX26
Organism: Homo sapiens
Evidence: text mining, prediction, high-throughput screens or automatic expansion of pathway diagrams; not curated as such by hand
Identifier: Q7Z412
Protein name: Peroxisome assembly protein 26

Text-mined or predicted regulation:
Transcription factors without a cited paper, each regulates transcription of PEX26: CTCF, E2F4, EGR1, ESR1, ETS1, FOS, FOXA1, GATA2, GATA3, HNF4A, MITF, SOX2, TFAP2C [PAZAR, DoRothEA confidence D]; ZNF197 [ReMap, DoRothEA confidence D]